A KEGG organism pathway
Organism: Pseudomonas atacamensis (Prokaryotes > Bacteria > other Gammaproteobacteria > Pseudomonas)
Genes are placed on KEGG's reference pathway by orthology. The organism may not use every step.
Only part of this genome's gene assignments is listed here.

Reaction sequence 1 (genes listed for only part of it):
Step 1: L-Tyrosine => 3-(4-Hydroxyphenyl)pyruvate. Reaction R00734 or R00729.
Step 2: 3-(4-Hydroxyphenyl)pyruvate => Homogentisate. 3-(4-Hydroxyphenyl)pyruvate + Oxygen <=> Homogentisate + CO2 (R02521, EC 1.13.11.27). Catalysed by 4-hydroxyphenylpyruvate dioxygenase: hppD (JWU58_12600).
Step 3: Homogentisate => 4-Maleylacetoacetate. Reaction R02519.
Step 4: 4-Maleylacetoacetate <=> 4-Fumarylacetoacetate (R03181, EC 5.2.1.2). Catalysed by maleylacetoacetate isomerase: maiA (JWU58_22960).
Step 5: 4-Fumarylacetoacetate => Acetoacetate + Fumarate. Acetoacetate + Fumarate <=> 4-Fumarylacetoacetate + H2O (R01364, EC 3.7.1.2). Catalysed by fumarylacetoacetase: fahA (JWU58_22965).

Further reactions:
5-Carboxymethyl-2-hydroxymuconate <=> 5-Carboxy-2-oxohept-3-enedioate (R04379, EC 5.3.3.10). Catalysed by 5-carboxymethyl-2-hydroxymuconate isomerase: JWU58_20675.
Tyramine => 4-Hydroxyphenylacetaldehyde. Tyramine + H2O + Oxygen <=> 4-Hydroxyphenylacetaldehyde + Ammonia + Hydrogen peroxide (R02382, EC 1.4.3.4). Catalysed by monoamine oxidase: JWU58_02635.
Succinate semialdehyde => Succinate. Succinate semialdehyde + NAD+ + H2O <=> Succinate + NADH + H+ (R00713, EC 1.2.1.16). Catalysed by succinate-semialdehyde dehydrogenase / glutarate-semialdehyde dehydrogenase: gabD (JWU58_26430).
Succinate semialdehyde => Succinate. Succinate semialdehyde + NADP+ + H2O <=> Succinate + NADPH + H+ (R00714, EC 1.2.1.16, 1.2.1.79). Catalysed by succinate-semialdehyde dehydrogenase / glutarate-semialdehyde dehydrogenase: gabD.
Dopamine => 3,4-Dihydroxyphenylacetaldehyde. Dopamine + H2O + Oxygen <=> 3,4-Dihydroxyphenylacetaldehyde + Ammonia + Hydrogen peroxide (R04300, EC 1.4.3.4). Catalysed by monoamine oxidase: JWU58_02635.
3-Methoxytyramine => 3-Methoxy-4-hydroxyphenylacetaldehyde. 3-Methoxytyramine + H2O + Oxygen <=> 3-Methoxy-4-hydroxyphenylacetaldehyde + Hydrogen peroxide + Ammonia (R04890, EC 1.4.3.4). Catalysed by monoamine oxidase: JWU58_02635.
L-Noradrenaline => 3,4-Dihydroxymandelaldehyde. L-Noradrenaline + H2O + Oxygen <=> 3,4-Dihydroxymandelaldehyde + Ammonia + Hydrogen peroxide (R02532, EC 1.4.3.4). Catalysed by monoamine oxidase: JWU58_02635.
L-Normetanephrine => 3-Methoxy-4-hydroxyphenylglycolaldehyde. L-Normetanephrine + H2O + Oxygen <=> 3-Methoxy-4-hydroxyphenylglycolaldehyde + Ammonia + Hydrogen peroxide (R04893, EC 1.4.3.4). Catalysed by monoamine oxidase: JWU58_02635.
L-Adrenaline => 3,4-Dihydroxymandelaldehyde. L-Adrenaline + H2O + Oxygen <=> 3,4-Dihydroxymandelaldehyde + Methylamine + Hydrogen peroxide (R02919, EC 1.4.3.4). Catalysed by monoamine oxidase: JWU58_02635.
L-Metanephrine => 3-Methoxy-4-hydroxyphenylglycolaldehyde. L-Metanephrine + H2O + Oxygen <=> 3-Methoxy-4-hydroxyphenylglycolaldehyde + Hydrogen peroxide + Methylamine (R04894, EC 1.4.3.4). Catalysed by monoamine oxidase: JWU58_02635.
3,4-Dihydroxyphenylethyleneglycol <=> 3,4-Dihydroxymandelaldehyde. 3,4-Dihydroxyphenylethyleneglycol + NAD+ <=> 3,4-Dihydroxymandelaldehyde + NADH + H+ (R04880, EC 1.1.1.1). Catalysed by S-(hydroxymethyl)glutathione dehydrogenase / alcohol dehydrogenase: JWU58_21945; alcohol dehydrogenase: yiaY (JWU58_21050).

This pathway is Tyrosine metabolism - Pseudomonas atacamensis.
KEGG pathway pata00350
Class: Metabolism > Amino acid metabolism
